Organism: Spirodela polyrhiza
Source: PlantRegMap
Method: promoter scan with the factor's binding motif, no further support

Genes with the motif in their promoter (88):
Spipo9G0020600, Spipo17G0038700, Spipo1G0058500, Spipo4G0066200, Spipo12G0057600, Spipo8G0007600, Spipo5G0034200, Spipo6G0036500, Spipo4G0048900, Spipo0G0168300, Spipo23G0018300, Spipo1G0125100, Spipo5G0043200, Spipo16G0019900, Spipo14G0045200, Spipo15G0019400, Spipo1G0049800, Spipo10G0025100, Spipo1G0123500, Spipo8G0005100, Spipo2G0085700, Spipo20G0033000, Spipo6G0020400, Spipo5G0034300, Spipo5G0060900,
Spipo11G0049500, Spipo3G0017600, Spipo4G0017700, Spipo13G0032800, Spipo30G0007000, Spipo2G0098900, Spipo28G0019800, Spipo12G0007000, Spipo21G0027800, Spipo12G0038200, Spipo1G0113600, Spipo2G0027200, Spipo8G0043100, Spipo8G0062200, Spipo23G0041900, Spipo12G0046200, Spipo15G0009300, Spipo7G0055300, Spipo14G0025800, Spipo0G0140800, Spipo1G0110700, Spipo21G0032700, Spipo0G0168700, Spipo21G0015800, Spipo0G0030700,
Spipo15G0038700, Spipo0G0005400, Spipo15G0003900, Spipo8G0019100, Spipo29G0009500, Spipo7G0010500, Spipo4G0032600, Spipo12G0007600, Spipo8G0019800, Spipo24G0017900, Spipo0G0038100, Spipo8G0007800, Spipo10G0040800, Spipo12G0048400, Spipo3G0087300, Spipo1G0101100, Spipo17G0011800, Spipo7G0047600, Spipo4G0079900, Spipo12G0008100, Spipo25G0008000, Spipo5G0056100, Spipo29G0027300, Spipo1G0070000, Spipo12G0023700,
Spipo0G0040200, Spipo24G0017400, Spipo23G0018600, Spipo8G0010400, Spipo4G0074300, Spipo2G0066400, Spipo3G0018300, Spipo1G0001800, Spipo4G0077600, Spipo9G0014400, Spipo11G0029500, Spipo5G0062800, Spipo2G0042600

Regulon: Spipo1G0084400 targets
